Lipopolysaccharide biosynthesis in Falsochrobactrum ovis

Class: Bacterial outer membrane biogenesis. Proteins placed by automatic annotation (unreviewed entries).

Member: 3-deoxy-8-phosphooctulonate synthase (EC 2.5.1.55). Genes: kdsA (C7374_102371, A0A364JY40)
  D-arabinose 5-phosphate + phosphoenolpyruvate + H2O = 3-deoxy-alpha-D-manno-2-octulosonate-8-phosphate + phosphate [RHEA:14053]
